IMP biosynthesis via de novo pathway in Streptococcus pneumoniae D39

Class: Purine metabolism. Proteins placed by automatic annotation (unreviewed entries).

Sub-pathway: 5-amino-1-(5-phospho-D-ribosyl)imidazole-4-carboxylate from 5-amino-1-(5-phospho-D-ribosyl)imidazole (N5-CAIR route)
Step 1 of 2: 5-(carboxyamino)imidazole ribonucleotide synthase (EC 6.3.4.18). Genes: purK (SPD_0060, A0A0H2ZNN1)
  5-amino-1-(5-phospho-beta-D-ribosyl)imidazole + hydrogencarbonate + ATP = 5-carboxyamino-1-(5-phospho-D-ribosyl)imidazole + ADP + phosphate + 2 H(+) [RHEA:19317]
Step 2 of 2: 5-(carboxyamino)imidazole ribonucleotide mutase (EC 5.4.99.18). Genes: purE (SPD_0059, A0A0H2ZMM8)
  5-carboxyamino-1-(5-phospho-D-ribosyl)imidazole + H(+) = 5-amino-1-(5-phospho-D-ribosyl)imidazole-4-carboxylate [RHEA:13193]

Sub-pathway: 5-amino-1-(5-phospho-D-ribosyl)imidazole-4-carboxamide from 5-amino-1-(5-phospho-D-ribosyl)imidazole-4-carboxylate
Step 2 of 2: adenylosuccinate lyase (EC 4.3.2.2). Genes: purB (SPD_0062, A0A0H2ZQC4)
  (2S)-2-[5-amino-1-(5-phospho-beta-D-ribosyl)imidazole-4-carboxamido]succinate = 5-amino-1-(5-phospho-beta-D-ribosyl)imidazole-4-carboxamide + fumarate [RHEA:23920]
  N(6)-(1,2-dicarboxyethyl)-AMP = fumarate + AMP [RHEA:16853]

Sub-pathway: N(1)-(5-phospho-D-ribosyl)glycinamide from 5-phospho-alpha-D-ribose 1-diphosphate
Step 1 of 2: amidophosphoribosyltransferase (EC 2.4.2.14). Genes: purF (SPD_0053, A0A0H2ZM99)
  5-phospho-beta-D-ribosylamine + L-glutamate + diphosphate = 5-phospho-alpha-D-ribose 1-diphosphate + L-glutamine + H2O [RHEA:14905]
Step 2 of 2: phosphoribosylamine--glycine ligase (EC 6.3.4.13). Genes: purD (SPD_0058, A0A0H2ZRR1)
  5-phospho-beta-D-ribosylamine + glycine + ATP = N(1)-(5-phospho-beta-D-ribosyl)glycinamide + ADP + phosphate + H(+) [RHEA:17453]

Sub-pathway: N(2)-formyl-N(1)-(5-phospho-D-ribosyl)glycinamide from N(1)-(5-phospho-D-ribosyl)glycinamide (10-formyl THF route)
Step 1 of 1: phosphoribosylglycinamide formyltransferase 1 (EC 2.1.2.2). Genes: purN (SPD_0055, A0A0H2ZNE9)
  N(1)-(5-phospho-beta-D-ribosyl)glycinamide + (6R)-10-formyltetrahydrofolate = N(2)-formyl-N(1)-(5-phospho-beta-D-ribosyl)glycinamide + (6S)-5,6,7,8-tetrahydrofolate + H(+) [RHEA:15053]
